Pathway: Biotin metabolism - Equus caballus (horse)
KEGG pathway ecb00780
Organism: Equus caballus (horse) (Eukaryotes > Animals > Mammals > Perissodactyla)
Genes are placed on KEGG's reference pathway by orthology. The organism may not use every step.
Class: Metabolism > Metabolism of cofactors and vitamins

Biotin (vitamin H or vitamin B7) is the essential cofactor of biotin-dependent carboxylases, such as pyruvate carboxylase and acetyl-CoA carboxylase. Mammals cannot synthesize biotin, while in bacteria, fungi, and plants it is synthesized from pimelate thioester through different pathways. In E. coli and many organisms, pimelate thioester is derived from malonyl-ACP. The pathway starts with the methylation to malonyl-ACP methyl ester, followed by the fatty acid chain elongation cycle to form pimeloyl-ACP methyl ester, which is then demethylated to form pimeloyl-ACP. Pimeloyl-ACP is converted to biotin through the final four steps in the biotin bicyclic ring assembly, which are conserved among biotin-producing organisms. In B. subtilis, biotin is derived from pimeloyl-ACP formed by oxidative cleavage of long-chain acyl-ACPs. Some bacteria synthesize biotin from pimeloyl-CoA derived from pimelate. Biotin is covalently attached to biotin-dependent carboxylase by biotin protein ligase, also known as holocarboxylase synthase in mammals, to form an active holocarboxylase. After degradation of the biotinylated carboxylase into biocytin, it is further degraded by biotinidase to release free biotin, which is recycled in holocarboxylase synthesis. Biotin is catabolized by beta-oxidation of the valeric acid side chain or oxidation of sulfur in the heterocyclic ring.

Reactions
  Malonyl-[acp] methyl ester => 3-Ketoglutaryl-[acp] methyl ester. Malonyl-[acp] methyl ester + Malonyl-[acyl-carrier protein] <=> 3-Ketoglutaryl-[acp] methyl ester + CO2 + Acyl-carrier protein (R10115, EC 2.3.1.179). Catalysed by 3-oxoacyl-[acyl-carrier-protein] synthase II: OXSM (100051475).
  Glutaryl-[acp] methyl ester => 3-Ketopimeloyl-[acp] methyl ester. Glutaryl-[acp] methyl ester + Malonyl-[acyl-carrier protein] <=> 3-Ketopimeloyl-[acp] methyl ester + CO2 + Acyl-carrier protein (R10119, EC 2.3.1.179). Catalysed by 3-oxoacyl-[acyl-carrier-protein] synthase II: OXSM.
  Biotin => Biotinyl-5'-AMP. ATP + Biotin <=> Diphosphate + Biotinyl-5'-AMP (R01074, EC 6.3.4.10, 6.3.4.11, 6.3.4.15, 6.3.4.9). Catalysed by biotin---protein ligase: HLCS (100061132).
  Biotinyl-5'-AMP => Holo-[carboxylase]. Biotinyl-5'-AMP + Apo-[carboxylase] <=> AMP + Holo-[carboxylase] (R05145, EC 6.3.4.10, 6.3.4.11, 6.3.4.15, 6.3.4.9). Catalysed by biotin---protein ligase: HLCS.
  Biocytin => L-Lysine + Biotin. Biocytin + H2O <=> Biotin + L-Lysine (R01077, EC 3.5.1.12). Catalysed by biotinidase: BTD (100063800).
